Amino acid metabolism > biosynthesis > glutamate family > glutamate-derived amino acids > proline > alternative pathway
Solanum lycopersicum, MapMan bin assignment (PLAZA 5.0)

Identifier: 4.1.1.1.4.2
Parent bin: Amino acid metabolism > biosynthesis > glutamate family > glutamate-derived amino acids > proline
Child terms with annotated genes: Amino acid metabolism > biosynthesis > glutamate family > glutamate-derived amino acids > proline > alternative pathway > ornithine aminotransferase (1)

Amino acid metabolism > biosynthesis > glutamate family > glutamate-derived amino acids > proline > alternative pathway > ornithine aminotransferase (1):
- OAT (ornithine aminotransferase, mitochondrial)
